L-tryptophan biosynthesis in Sulfitobacter marinus

Class: Amino-acid biosynthesis. Proteins placed by automatic annotation (unreviewed entries).

Sub-pathway: L-tryptophan from chorismate
Step 1 of 5: anthranilate synthase (EC 4.1.3.27). Genes: trpE (SAMN04488040_1874, A0A1I6SEE6)
  chorismate + L-glutamine = anthranilate + pyruvate + L-glutamate + H(+) [RHEA:21732]
Step 2 of 5: anthranilate phosphoribosyltransferase (EC 2.4.2.18). Genes: trpD (SAMN04488040_1870, A0A1I6SE74)
  N-(5-phospho-beta-D-ribosyl)anthranilate + diphosphate = 5-phospho-alpha-D-ribose 1-diphosphate + anthranilate [RHEA:11768]
Step 3 of 5: phosphoribosylanthranilate isomerase (EC 5.3.1.24). Genes: trpF (SAMN04488040_1410, A0A1I6RQU3)
  N-(5-phospho-beta-D-ribosyl)anthranilate = 1-(2-carboxyphenylamino)-1-deoxy-D-ribulose 5-phosphate [RHEA:21540]
Step 4 of 5: indole-3-glycerol-phosphate synthase (EC 4.1.1.48). Genes: trpC (SAMN04488040_1868, A0A1I6SES9)
  1-(2-carboxyphenylamino)-1-deoxy-D-ribulose 5-phosphate + H(+) = (1S,2R)-1-C-(indol-3-yl)glycerol 3-phosphate + CO2 + H2O [RHEA:23476]
Step 5 of 5: tryptophan synthase (EC 4.2.1.20). Genes: trpB (SAMN04488040_2610, A0A1I6UAY6), trpA (SAMN04488040_2617, A0A1I6UBA4)
  (1S,2R)-1-C-(indol-3-yl)glycerol 3-phosphate + L-serine = D-glyceraldehyde 3-phosphate + L-tryptophan + H2O [RHEA:10532]
